Integrated stress response (ISR) signaling pathway - Falsirhodobacter algicola
KEGG pathway fap04156
Organism: Falsirhodobacter algicola (Prokaryotes > Bacteria > Alphaproteobacteria > Falsirhodobacter)
Derived from the reference map by orthology, which does not show that the pathway is active here.
Only part of this genome's gene assignments is listed here.
Class: Cellular Processes > Cell growth and death

Genes:
dnaK (GR316_07095): molecular chaperone DnaK [K04043]
groL (GR316_05505): chaperonin GroEL [K04077; EC 5.6.1.7]
GR316_05605: gamma-glutamylcyclotransferase [K07232; EC 4.3.2.7]
GR316_10800: gamma-glutamylcyclotransferase [K07232; EC 4.3.2.7]
